Organism: Horticoccus luteus KSB-15, genome GCF_019464535.1 (Verrucomicrobiota); 3 of 3 orthologous groups of one pathway present.

- ThrB, Homoserine kinase (COG0083; EC 2.7.1.39): K0B96_RS05915 (WP_220164909.1, 304 aa)
- SrkA, Homoserine kinase (COG2334; EC 2.7.1.39): K0B96_RS00120 (WP_220162396.1, 327 aa), K0B96_RS00635 (WP_220162652.1, 374 aa)
- ThrC, Threonine synthase (COG0498; EC 4.2.3.1): K0B96_RS08045 (WP_220165892.1, 452 aa)

Pathway or system: Threonine biosynthesis.
